Organism: Pasteurella dagmatis ATCC 43325. Proteins placed by automatic annotation (unreviewed entries).

Sub-pathway: indole and pyruvate from L-tryptophan
Step 1 of 1: tryptophanase (EC 4.1.99.1). Genes: tnaA (HMPREF0621_0852, C9PPC8)
  L-tryptophan + H2O = indole + pyruvate + NH4(+) [RHEA:19553]

Pathway: L-tryptophan degradation via pyruvate pathway (amino-acid degradation) in Pasteurella dagmatis ATCC 43325.
